Pathway: Lysine degradation - Phormidium yuhuli
KEGG pathway pyh00310
Organism: Phormidium yuhuli (Prokaryotes > Bacteria > Cyanobacteriota > Phormidium)
Genes are placed on KEGG's reference pathway by orthology. The organism may not use every step.
Only part of this genome's gene assignments is listed here.
Class: Metabolism > Amino acid metabolism

Reactions:
* 5-Oxopentanoate <=> Glutarate. 5-Oxopentanoate + NAD+ + H2O <=> Glutarate + NADH + H+ (R02401, EC 1.2.1.20). Catalysed by succinate-semialdehyde dehydrogenase / glutarate-semialdehyde dehydrogenase: NEA10_02595.
* Enzyme N6-(dihydrolipoyl)lysine => Enzyme N6-(lipoyl)lysine. Enzyme N6-(dihydrolipoyl)lysine + NAD+ <=> Enzyme N6-(lipoyl)lysine + NADH + H+ (R07618, EC 1.8.1.4). Catalysed by dihydrolipoyl dehydrogenase: lpdA (NEA10_08055).
* 4-Trimethylammoniobutanal => 4-Trimethylammoniobutanoate. 4-Trimethylammoniobutanal + NAD+ + H2O <=> 4-Trimethylammoniobutanoate + NADH + H+ (R03283, EC 1.2.1.3). Catalysed by aldehyde dehydrogenase (NAD+): NEA10_16760.
